Selenocysteinyl-tRNA(Sec) biosynthesis in Geosporobacter ferrireducens

Class: Aminoacyl-tRNA biosynthesis. Proteins placed by automatic annotation (unreviewed entries).

Sub-pathway: L-seryl-tRNA(Sec) from L-serine and tRNA(Sec)
Step 1 of 1: serine--tRNA ligase (EC 6.1.1.11). Genes: serS (Gferi_12925, A0A1D8GHK4)
  tRNA(Sec) + L-serine + ATP = L-seryl-tRNA(Sec) + AMP + diphosphate + H(+) [RHEA:42580]
  tRNA(Ser) + L-serine + ATP = L-seryl-tRNA(Ser) + AMP + diphosphate + H(+) [RHEA:12292]

Sub-pathway: selenocysteinyl-tRNA(Sec) from L-seryl-tRNA(Sec) (bacterial route)
Step 1 of 1: L-seryl-tRNA(Sec) selenium transferase (EC 2.9.1.1). Genes: selA (Gferi_26440, A0A1D8GR09)
  L-seryl-tRNA(Sec) + selenophosphate + H(+) = L-selenocysteinyl-tRNA(Sec) + phosphate [RHEA:22728]
